Organism: Olea europaea
Source: MapMan bin assignment (PLAZA 5.0)

Genes assigned to this bin (1):
- Oeu044618.1

MapMan bin: Lipid metabolism > lipid degradation > fatty acid degradation > glyoxylate cycle > malate synthase
Identifier: 5.7.3.6.4
Parent bin: Lipid metabolism > lipid degradation > fatty acid degradation > glyoxylate cycle
